A KEGG organism pathway
Organism: Citrobacter youngae (Prokaryotes > Bacteria > Enterobacteria > Citrobacter)
Projected from a reference pathway through KEGG orthologs, so not all of it need apply to this organism.

## Reaction sequence 1 (genes listed for only part of it)
1. L-Aspartate => 4-Phospho-L-aspartate. ATP + L-Aspartate <=> ADP + 4-Phospho-L-aspartate (R00480, EC 2.7.2.4). Catalysed by aspartate kinase: CD187_10535, CD187_22455; bifunctional aspartokinase / homoserine dehydrogenase 1: CD187_20525; bifunctional aspartokinase / homoserine dehydrogenase 2: metL (CD187_22970).
2. 4-Phospho-L-aspartate => L-Aspartate 4-semialdehyde. L-Aspartate 4-semialdehyde + Orthophosphate + NADP+ <=> 4-Phospho-L-aspartate + NADPH + H+ (R02291, EC 1.2.1.11). Catalysed by aspartate-semialdehyde dehydrogenase: asd (CD187_01435).
3. L-Aspartate 4-semialdehyde <=> L-Homoserine. L-Homoserine + NAD+ <=> L-Aspartate 4-semialdehyde + NADH + H+ (R01773, EC 1.1.1.3). Catalysed by bifunctional aspartokinase / homoserine dehydrogenase 1: CD187_20525; bifunctional aspartokinase / homoserine dehydrogenase 2: metL. Alternatively: L-Homoserine + NADP+ <=> L-Aspartate 4-semialdehyde + NADPH + H+ (R01775, EC 1.1.1.3). Catalysed by bifunctional aspartokinase / homoserine dehydrogenase 1: CD187_20525; bifunctional aspartokinase / homoserine dehydrogenase 2: metL.
4. L-Homoserine <=> O-Succinyl-L-homoserine. Succinyl-CoA + L-Homoserine <=> CoA + O-Succinyl-L-homoserine (R01777, EC 2.3.1.46). Catalysed by homoserine O-succinyltransferase/O-acetyltransferase: CD187_22590.
5. O-Succinyl-L-homoserine => L-Cystathionine. O-Succinyl-L-homoserine + L-Cysteine <=> L-Cystathionine + Succinate (R03260, EC 2.5.1.48). Catalysed by cystathionine gamma-synthase: CD187_22975.
6. From the product of step 3: L-Homoserine => O-Phospho-L-homoserine. ATP + L-Homoserine <=> ADP + O-Phospho-L-homoserine (R01771, EC 2.7.1.39). Catalysed by homoserine kinase: CD187_20520.
7. O-Phospho-L-homoserine => L-Cystathionine. Reaction R13363. No gene is listed for this step.
8. L-Cystathionine => L-Homocysteine. L-Cystathionine + H2O <=> L-Homocysteine + Ammonia + Pyruvate (R01286, EC 4.4.1.13). Catalysed by cysteine-S-conjugate beta-lyase: CD187_03795, CD187_20925; cysteine-S-conjugate beta-lyase: CD187_05800, CD187_12635, CD187_18880.
9. L-Homocysteine => L-Methionine. 5-Methyltetrahydrofolate + L-Homocysteine <=> Tetrahydrofolate + L-Methionine (R00946, EC 2.1.1.13). Catalysed by 5-methyltetrahydrofolate--homocysteine methyltransferase: CD187_22565. Alternatively: 5-Methyltetrahydropteroyltri-L-glutamate + L-Homocysteine <=> Tetrahydropteroyltri-L-glutamate + L-Methionine (R04405, EC 2.1.1.14). Catalysed by 5-methyltetrahydropteroyltriglutamate--homocysteine methyltransferase: CD187_23605.

## Reaction sequence 2
1. L-Serine <=> O-Acetyl-L-serine. L-Serine + Acetyl-CoA <=> O-Acetyl-L-serine + CoA (R00586, EC 2.3.1.30). Catalysed by serine O-acetyltransferase: CD187_00660.
2. O-Acetyl-L-serine + Hydrogen sulfide => L-Cysteine. O-Acetyl-L-serine + Hydrogen sulfide <=> L-Cysteine + Acetate (R00897, EC 2.5.1.47). Catalysed by cysteine synthase: cysK (CD187_07195).

## Reaction sequence 3 (genes listed for only part of it)
1. L-Methionine => S-Adenosyl-L-methionine. Orthophosphate + Diphosphate + S-Adenosyl-L-methionine <=> ATP + L-Methionine + H2O (R00177, EC 2.5.1.6). Catalysed by S-adenosylmethionine synthetase: metK (CD187_04110).
2. S-Adenosyl-L-methionine => S-Adenosyl-L-homocysteine. Reaction R10404. No gene is listed for this step.
3. S-Adenosyl-L-homocysteine => S-Ribosyl-L-homocysteine. S-Adenosyl-L-homocysteine + H2O <=> S-Ribosyl-L-homocysteine + Adenine (R00194, EC 3.2.2.9). Catalysed by adenosylhomocysteine nucleosidase: mtnN (CD187_19685).
4. S-Ribosyl-L-homocysteine => L-Homocysteine. S-Ribosyl-L-homocysteine <=> (S)-4,5-Dihydroxypentane-2,3-dione + L-Homocysteine (R01291, EC 4.4.1.21). Catalysed by S-ribosylhomocysteine lyase: CD187_05530.
5. L-Homocysteine => L-Cystathionine. Reaction R10305. No gene is listed for this step.
6. L-Cystathionine <=> L-Cysteine. Reaction R01001. No gene is listed for this step.

## Further reactions
5'-Methylthioadenosine => 5-Methylthio-D-ribose. 5'-Methylthioadenosine + H2O <=> Adenine + 5-Methylthio-D-ribose (R01401, EC 3.2.2.9). Catalysed by adenosylhomocysteine nucleosidase: mtnN.
5'-Methylthioadenosine => S-Methyl-5-thio-D-ribose 1-phosphate. 5'-Methylthioadenosine + Orthophosphate <=> Adenine + S-Methyl-5-thio-D-ribose 1-phosphate (R01402, EC 2.4.2.28). Catalysed by purine-nucleoside/S-methyl-5'-thioadenosine phosphorylase / adenosine deaminase: CD187_06335.
4-Methylthio-2-oxobutanoic acid => L-Methionine. 4-Methylthio-2-oxobutanoic acid + L-Glutamate <=> L-Methionine + 2-Oxoglutarate (R07396, EC 2.6.1.57). Catalysed by aromatic-amino-acid transaminase: CD187_22305.
S-Adenosyl-L-methionine => S-Adenosyl-L-homocysteine. S-Adenosyl-L-methionine + DNA cytosine <=> S-Adenosyl-L-homocysteine + 5-Methylcytosine in DNA (R04858, EC 2.1.1.37). Catalysed by DNA (cytosine-5)-methyltransferase 1: CD187_09385, CD187_19150.
L-Methionine => Methanethiol. L-Methionine + H2O <=> Methanethiol + Ammonia + 2-Oxobutanoate (R00654, EC 4.4.1.11). Catalysed by methionine-gamma-lyase: megL (CD187_01010).
L-Homocysteine => L-Methionine. S-Methyl-L-methionine + L-Homocysteine <=> 2 L-Methionine (R11063, EC 2.1.1.10). Catalysed by homocysteine S-methyltransferase: CD187_18555.
L-Homoserine => O-Acetyl-L-homoserine. Acetyl-CoA + L-Homoserine <=> CoA + O-Acetyl-L-homoserine (R01776, EC 2.3.1.31). Catalysed by homoserine O-succinyltransferase/O-acetyltransferase: CD187_22590.
O-Acetyl-L-homoserine => L-Homocysteine. O-Acetyl-L-homoserine + Thiosulfate + Thioredoxin + H+ <=> L-Homocysteine + Sulfite + Thioredoxin disulfide + Acetate (R02026). Catalysed by cystathionine gamma-synthase: CD187_22975.
O-Acetyl-L-homoserine => L-Cystathionine. O-Acetyl-L-homoserine + L-Cysteine <=> L-Cystathionine + Acetate (R03217, EC 2.5.1.48). Catalysed by cystathionine gamma-synthase: CD187_22975.
O-Succinyl-L-homoserine => 2-Oxobutanoate. O-Succinyl-L-homoserine + H2O <=> 2-Oxobutanoate + Succinate + Ammonia (R00999, EC 2.5.1.48). Catalysed by cystathionine gamma-synthase: CD187_22975.
2-Oxobutanoate <=> (S)-2-Aminobutanoate. (S)-2-Aminobutanoate + 2-Oxoglutarate <=> 2-Oxobutanoate + L-Glutamate (R10991, EC 2.6.1.42). Catalysed by branched-chain amino acid aminotransferase: CD187_23900.
(S)-2-Aminobutanoate => gamma-L-Glutamyl-L-2-aminobutyrate. ATP + L-Glutamate + (S)-2-Aminobutanoate <=> ADP + Orthophosphate + gamma-L-Glutamyl-L-2-aminobutyrate (R10993, EC 6.3.2.2). Catalysed by glutamate---cysteine ligase: gshA (CD187_05525).
O-Succinyl-L-homoserine => L-Homocysteine. O-Succinyl-L-homoserine + Hydrogen sulfide <=> L-Homocysteine + Succinate (R01288, EC 2.5.1.48). Catalysed by cystathionine gamma-synthase: CD187_22975.
L-Cysteine <=> Pyruvate. L-Cysteine + H2O <=> Hydrogen sulfide + Pyruvate + Ammonia (R00782, EC 4.4.1.13, 4.4.1.28). Catalysed by cysteine-S-conjugate beta-lyase: CD187_03795, CD187_20925; cysteine-S-conjugate beta-lyase: CD187_05800, CD187_12635, CD187_18880; L-cysteine desulfidase: CD187_18070.
3-Sulfino-L-alanine => 3-Sulfinylpyruvate. 3-Sulfino-L-alanine + 2-Oxoglutarate <=> 3-Sulfinylpyruvate + L-Glutamate (R02619, EC 2.6.1.1). Catalysed by aspartate aminotransferase: CD187_15170.
Mercaptopyruvate => Pyruvate. Mercaptopyruvate + Thioredoxin <=> Hydrogen sulfide + Pyruvate + Thioredoxin disulfide (R03105, EC 2.8.1.2). Catalysed by thiosulfate/3-mercaptopyruvate sulfurtransferase: CD187_06745.
L-Cysteine <=> Mercaptopyruvate. L-Cysteine + 2-Oxoglutarate <=> Mercaptopyruvate + Glutamate (R00896, EC 2.6.1.1). Catalysed by aspartate aminotransferase: CD187_15170.
L-Cysteate <=> 3-Sulfopyruvate. L-Cysteate + 2-Oxoglutarate <=> 3-Sulfopyruvate + L-Glutamate (R02433, EC 2.6.1.1). Catalysed by aspartate aminotransferase: CD187_15170.
L-Cysteine <=> D-Cysteine (R00903, EC 5.1.1.10). Catalysed by amino-acid racemase: CD187_04635; amino-acid racemase: CD187_11430.
D-Cysteine => Pyruvate. D-Cysteine + H2O <=> Hydrogen sulfide + Ammonia + Pyruvate (R01874, EC 4.4.1.15). Catalysed by D-cysteine desulfhydrase: CD187_09555.
L-Cystine => Thiocysteine. L-Cystine + H2O <=> Pyruvate + Ammonia + Thiocysteine (R02408, EC 4.4.1.13). Catalysed by cysteine-S-conjugate beta-lyase: CD187_03795, CD187_20925; cysteine-S-conjugate beta-lyase: CD187_05800, CD187_12635, CD187_18880.
L-Serine => Dehydroalanine. L-Serine <=> Dehydroalanine + H2O (R00590, EC 4.3.1.17). Catalysed by L-serine dehydratase: CD187_02980, CD187_04880, CD187_10145.
O-Phospho-L-serine <=> 3-Phosphonooxypyruvate. O-Phospho-L-serine + 2-Oxoglutarate <=> 3-Phosphonooxypyruvate + L-Glutamate (R04173, EC 2.6.1.52). Catalysed by phosphoserine aminotransferase: CD187_15280.
3-Phosphonooxypyruvate <=> 3-Phospho-D-glycerate. 3-Phospho-D-glycerate + NAD+ <=> 3-Phosphonooxypyruvate + NADH + H+ (R01513, EC 1.1.1.95). Catalysed by D-3-phosphoglycerate dehydrogenase / 2-oxoglutarate reductase: CD187_04225.
O-Phospho-L-serine => L-Cysteine. O-Phospho-L-serine + Hydrogen sulfide <=> L-Cysteine + Orthophosphate (R07274, EC 2.5.1.47). Catalysed by cysteine synthase: cysK.
O-Acetyl-L-serine => S-Sulfo-L-cysteine. O-Acetyl-L-serine + Thiosulfate <=> S-Sulfo-L-cysteine + Acetate (R03132, EC 2.5.1.144). Catalysed by S-sulfo-L-cysteine synthase (O-acetyl-L-serine-dependent): CD187_07155.
L-Methionine S-oxide => L-Methionine. L-Methionine + Thioredoxin disulfide + H2O <=> L-Methionine S-oxide + Thioredoxin (R02025, EC 1.8.4.14). Catalysed by L-methionine (R)-S-oxide reductase: CD187_10035.
(2R)-3-Sulfolactate <=> 3-Sulfopyruvate. (2R)-3-Sulfolactate + NAD+ <=> 3-Sulfopyruvate + NADH + H+ (R07136, EC 1.1.1.37). Catalysed by malate dehydrogenase: CD187_02395.

This pathway is Cysteine and methionine metabolism - Citrobacter youngae.
KEGG pathway cyo00270
Class: Metabolism > Amino acid metabolism

## Modules complete in this genome
Cysteine biosynthesis, serine => cysteine (M00021)
Methionine biosynthesis, aspartate => homoserine => methionine (M00017)
